ONIVA02G37990 targets (part 3 of 8)
Oryza nivara, PlantRegMap

Method: promoter scan with the factor's binding motif, no further support

Genes with the motif in their promoter, continued:
ONIVA02G37360, ONIVA02G37370, ONIVA02G37380, ONIVA02G37440, ONIVA02G37450, ONIVA02G37460, ONIVA02G37470, ONIVA02G37510, ONIVA02G37530, ONIVA02G37550, ONIVA02G37560, ONIVA02G37570, ONIVA02G37620, ONIVA02G37650, ONIVA02G37710, ONIVA02G37740, ONIVA02G37750, ONIVA02G37770, ONIVA02G37780, ONIVA02G37810, ONIVA02G37820, ONIVA02G37830, ONIVA02G37890, ONIVA02G37900, ONIVA02G37910,
ONIVA02G37930, ONIVA02G37940, ONIVA02G37950, ONIVA02G37960, ONIVA02G37970, ONIVA02G37980, ONIVA02G37990, ONIVA02G38000, ONIVA02G38010, ONIVA02G38020, ONIVA02G38040, ONIVA02G38050, ONIVA02G38060, ONIVA02G38070, ONIVA02G38110, ONIVA02G38120, ONIVA02G38140, ONIVA02G38170, ONIVA02G38180, ONIVA02G38230, ONIVA02G38270, ONIVA02G38300, ONIVA02G38320, ONIVA02G38330, ONIVA02G38350,
ONIVA02G38370, ONIVA02G38380, ONIVA02G38400, ONIVA02G38410, ONIVA02G38440, ONIVA02G38470, ONIVA02G38480, ONIVA02G38540, ONIVA02G38550, ONIVA02G38570, ONIVA02G38590, ONIVA02G38600, ONIVA02G38610, ONIVA02G38620, ONIVA02G38630, ONIVA02G38640, ONIVA02G38650, ONIVA02G38660, ONIVA02G38670, ONIVA02G38690, ONIVA02G38700, ONIVA02G38730, ONIVA02G38750, ONIVA02G38770, ONIVA02G38780,
ONIVA02G38790, ONIVA02G38820, ONIVA02G38840, ONIVA02G38870, ONIVA02G38930, ONIVA02G38940, ONIVA02G38960, ONIVA02G38970, ONIVA02G38980, ONIVA02G38990, ONIVA02G39000, ONIVA02G39020, ONIVA02G39040, ONIVA02G39070, ONIVA02G39130, ONIVA02G39180, ONIVA02G39190, ONIVA02G39200, ONIVA02G39230, ONIVA02G39250, ONIVA02G39290, ONIVA02G39300, ONIVA02G39330, ONIVA02G39350, ONIVA02G39390,
ONIVA02G39410, ONIVA02G39420, ONIVA02G39430, ONIVA02G39460, ONIVA02G39470, ONIVA02G39510, ONIVA02G39600, ONIVA02G39640, ONIVA02G39650, ONIVA02G39700, ONIVA02G39710, ONIVA02G39720, ONIVA02G39740, ONIVA02G39780, ONIVA02G39810, ONIVA02G39820, ONIVA02G39830, ONIVA02G39840, ONIVA02G39850, ONIVA02G39870, ONIVA02G39900, ONIVA02G39910, ONIVA02G39930, ONIVA02G39940, ONIVA02G39950,
ONIVA02G40030, ONIVA02G40040, ONIVA02G40050, ONIVA02G40080, ONIVA02G40100, ONIVA02G40110, ONIVA02G40150, ONIVA02G40160, ONIVA02G40170, ONIVA02G40180, ONIVA02G40200, ONIVA02G40210, ONIVA02G40230, ONIVA02G40260, ONIVA02G40270, ONIVA02G40280, ONIVA02G40300, ONIVA02G40340, ONIVA02G40360, ONIVA02G40370, ONIVA02G40380, ONIVA02G40390, ONIVA02G40440, ONIVA02G40450, ONIVA02G40480,
ONIVA02G40530, ONIVA02G40540, ONIVA02G40620, ONIVA02G40630, ONIVA02G40640, ONIVA02G40670, ONIVA02G40690, ONIVA02G40720, ONIVA02G40730, ONIVA02G40750, ONIVA02G40790, ONIVA02G40800, ONIVA02G40820, ONIVA02G40830, ONIVA02G40870, ONIVA02G40880, ONIVA02G40930, ONIVA02G40970, ONIVA02G40990, ONIVA02G41000, ONIVA02G41010, ONIVA02G41030, ONIVA02G41050, ONIVA02G41070, ONIVA02G41080,
ONIVA02G41090, ONIVA02G41100, ONIVA02G41110, ONIVA02G41120, ONIVA02G41210, ONIVA02G41220, ONIVA02G41230, ONIVA02G41250, ONIVA02G41260, ONIVA02G41270, ONIVA02G41280, ONIVA02G41290, ONIVA02G41330, ONIVA02G41340, ONIVA02G41350, ONIVA02G41360, ONIVA02G41380, ONIVA03G00010, ONIVA03G00050, ONIVA03G00060, ONIVA03G00100, ONIVA03G00140, ONIVA03G00180, ONIVA03G00230, ONIVA03G00240,
ONIVA03G00270, ONIVA03G00290, ONIVA03G00330, ONIVA03G00360, ONIVA03G00380, ONIVA03G00390, ONIVA03G00400, ONIVA03G00440, ONIVA03G00470, ONIVA03G00500, ONIVA03G00520, ONIVA03G00530, ONIVA03G00570, ONIVA03G00600, ONIVA03G00640, ONIVA03G00660, ONIVA03G00670, ONIVA03G00700, ONIVA03G00740, ONIVA03G00770, ONIVA03G00790, ONIVA03G00810, ONIVA03G00830, ONIVA03G00850, ONIVA03G00860,
ONIVA03G00940, ONIVA03G00950, ONIVA03G01010, ONIVA03G01020, ONIVA03G01060, ONIVA03G01090, ONIVA03G01100, ONIVA03G01110, ONIVA03G01140, ONIVA03G01150, ONIVA03G01160, ONIVA03G01170, ONIVA03G01210, ONIVA03G01220, ONIVA03G01230, ONIVA03G01240, ONIVA03G01300, ONIVA03G01310, ONIVA03G01350, ONIVA03G01490, ONIVA03G01500, ONIVA03G01560, ONIVA03G01620, ONIVA03G01630, ONIVA03G01640,
ONIVA03G01690, ONIVA03G01710, ONIVA03G01720, ONIVA03G01760, ONIVA03G01770, ONIVA03G01780, ONIVA03G01810, ONIVA03G01840, ONIVA03G01860, ONIVA03G01870, ONIVA03G01880, ONIVA03G01920, ONIVA03G01940, ONIVA03G01950, ONIVA03G01970, ONIVA03G01990, ONIVA03G02060, ONIVA03G02090, ONIVA03G02110, ONIVA03G02130, ONIVA03G02140, ONIVA03G02170, ONIVA03G02270, ONIVA03G02390, ONIVA03G02400,
ONIVA03G02420, ONIVA03G02440, ONIVA03G02450, ONIVA03G02460, ONIVA03G02470, ONIVA03G02500, ONIVA03G02520, ONIVA03G02550, ONIVA03G02570, ONIVA03G02580, ONIVA03G02610, ONIVA03G02630, ONIVA03G02670, ONIVA03G02700, ONIVA03G02720, ONIVA03G02810, ONIVA03G02860, ONIVA03G02940, ONIVA03G02960, ONIVA03G03000, ONIVA03G03110, ONIVA03G03160, ONIVA03G03170, ONIVA03G03200, ONIVA03G03320,
ONIVA03G03340, ONIVA03G03350, ONIVA03G03430, ONIVA03G03440, ONIVA03G03500, ONIVA03G03520, ONIVA03G03530, ONIVA03G03550, ONIVA03G03560, ONIVA03G03580, ONIVA03G03600, ONIVA03G03620, ONIVA03G03650, ONIVA03G03670, ONIVA03G03710, ONIVA03G03730, ONIVA03G03750, ONIVA03G03790, ONIVA03G03800, ONIVA03G03840, ONIVA03G03850, ONIVA03G03860, ONIVA03G03870, ONIVA03G03900, ONIVA03G03920,
ONIVA03G03930, ONIVA03G03940, ONIVA03G04020, ONIVA03G04040, ONIVA03G04050, ONIVA03G04060, ONIVA03G04070, ONIVA03G04100, ONIVA03G04120, ONIVA03G04130, ONIVA03G04160, ONIVA03G04180, ONIVA03G04190, ONIVA03G04200, ONIVA03G04230, ONIVA03G04330, ONIVA03G04340, ONIVA03G04350, ONIVA03G04390, ONIVA03G04460, ONIVA03G04520, ONIVA03G04560, ONIVA03G04610, ONIVA03G04630, ONIVA03G04640,
ONIVA03G04650, ONIVA03G04680, ONIVA03G04690, ONIVA03G04700, ONIVA03G04720, ONIVA03G04730, ONIVA03G04740, ONIVA03G04750, ONIVA03G04770, ONIVA03G04780, ONIVA03G04830, ONIVA03G04850, ONIVA03G04860, ONIVA03G04890, ONIVA03G04910, ONIVA03G04940, ONIVA03G04980, ONIVA03G04990, ONIVA03G05000, ONIVA03G05010, ONIVA03G05030, ONIVA03G05050, ONIVA03G05090, ONIVA03G05100, ONIVA03G05110,
ONIVA03G05140, ONIVA03G05170, ONIVA03G05200, ONIVA03G05220, ONIVA03G05230, ONIVA03G05240, ONIVA03G05260, ONIVA03G05270, ONIVA03G05280, ONIVA03G05290, ONIVA03G05310, ONIVA03G05320, ONIVA03G05330, ONIVA03G05360, ONIVA03G05370, ONIVA03G05380, ONIVA03G05400, ONIVA03G05420, ONIVA03G05430, ONIVA03G05440, ONIVA03G05460, ONIVA03G05490, ONIVA03G05520, ONIVA03G05530, ONIVA03G05540,
ONIVA03G05550, ONIVA03G05560, ONIVA03G05570, ONIVA03G05600, ONIVA03G05630, ONIVA03G05640, ONIVA03G05650, ONIVA03G05660, ONIVA03G05680, ONIVA03G05690, ONIVA03G05710, ONIVA03G05720, ONIVA03G05740, ONIVA03G05800, ONIVA03G05810, ONIVA03G05830, ONIVA03G05840, ONIVA03G05850, ONIVA03G05860, ONIVA03G05920, ONIVA03G05930, ONIVA03G05940, ONIVA03G05950, ONIVA03G05960, ONIVA03G05970,
ONIVA03G05980, ONIVA03G06000, ONIVA03G06020, ONIVA03G06060, ONIVA03G06110, ONIVA03G06150, ONIVA03G06160, ONIVA03G06180, ONIVA03G06210, ONIVA03G06240, ONIVA03G06270, ONIVA03G06310, ONIVA03G06340, ONIVA03G06350, ONIVA03G06400, ONIVA03G06430, ONIVA03G06440, ONIVA03G06490, ONIVA03G06500, ONIVA03G06510, ONIVA03G06530, ONIVA03G06560, ONIVA03G06580, ONIVA03G06620, ONIVA03G06640,
ONIVA03G06700, ONIVA03G06720, ONIVA03G06730, ONIVA03G06740, ONIVA03G06770, ONIVA03G06790, ONIVA03G06830, ONIVA03G06870, ONIVA03G06880, ONIVA03G06900, ONIVA03G06910, ONIVA03G06950, ONIVA03G06970, ONIVA03G07000, ONIVA03G07010, ONIVA03G07020, ONIVA03G07050, ONIVA03G07100, ONIVA03G07120, ONIVA03G07160, ONIVA03G07170, ONIVA03G07200, ONIVA03G07210, ONIVA03G07220, ONIVA03G07300,
ONIVA03G07320, ONIVA03G07340, ONIVA03G07350, ONIVA03G07410, ONIVA03G07450, ONIVA03G07480, ONIVA03G07500, ONIVA03G07510, ONIVA03G07530, ONIVA03G07550, ONIVA03G07570, ONIVA03G07580, ONIVA03G07590, ONIVA03G07600, ONIVA03G07620, ONIVA03G07670, ONIVA03G07690, ONIVA03G07700, ONIVA03G07720, ONIVA03G07730, ONIVA03G07740, ONIVA03G07750, ONIVA03G07780, ONIVA03G07790, ONIVA03G07810,
ONIVA03G07820, ONIVA03G07840, ONIVA03G07860, ONIVA03G07880, ONIVA03G07890, ONIVA03G07900, ONIVA03G07910, ONIVA03G07920, ONIVA03G07940, ONIVA03G07960, ONIVA03G07970, ONIVA03G07990, ONIVA03G08050, ONIVA03G08090, ONIVA03G08100, ONIVA03G08110, ONIVA03G08140, ONIVA03G08160, ONIVA03G08200, ONIVA03G08260, ONIVA03G08290, ONIVA03G08310, ONIVA03G08320, ONIVA03G08330, ONIVA03G08370,
ONIVA03G08430, ONIVA03G08460, ONIVA03G08470, ONIVA03G08480, ONIVA03G08510, ONIVA03G08570, ONIVA03G08580, ONIVA03G08610, ONIVA03G08620, ONIVA03G08630, ONIVA03G08640, ONIVA03G08650, ONIVA03G08730, ONIVA03G08740, ONIVA03G08750, ONIVA03G08760, ONIVA03G08790, ONIVA03G08810, ONIVA03G08840, ONIVA03G08910, ONIVA03G08920, ONIVA03G08940, ONIVA03G08950, ONIVA03G08970, ONIVA03G08980,
ONIVA03G09020, ONIVA03G09100, ONIVA03G09120, ONIVA03G09140, ONIVA03G09190, ONIVA03G09210, ONIVA03G09220, ONIVA03G09230, ONIVA03G09240, ONIVA03G09250, ONIVA03G09260, ONIVA03G09270, ONIVA03G09300, ONIVA03G09350, ONIVA03G09420, ONIVA03G09440, ONIVA03G09470, ONIVA03G09480, ONIVA03G09490, ONIVA03G09540, ONIVA03G09640, ONIVA03G09710, ONIVA03G09730, ONIVA03G09760, ONIVA03G09770,
ONIVA03G09820, ONIVA03G09830, ONIVA03G09880, ONIVA03G09900, ONIVA03G09930, ONIVA03G09950, ONIVA03G09960, ONIVA03G10010, ONIVA03G10070, ONIVA03G10110, ONIVA03G10150, ONIVA03G10180, ONIVA03G10190, ONIVA03G10210, ONIVA03G10240, ONIVA03G10250, ONIVA03G10260, ONIVA03G10340, ONIVA03G10350, ONIVA03G10370, ONIVA03G10380, ONIVA03G10390, ONIVA03G10420, ONIVA03G10460, ONIVA03G10490,
ONIVA03G10500, ONIVA03G10510, ONIVA03G10560, ONIVA03G10600, ONIVA03G10620, ONIVA03G10630, ONIVA03G10680, ONIVA03G10730, ONIVA03G10770, ONIVA03G10800, ONIVA03G10810, ONIVA03G10820, ONIVA03G10870, ONIVA03G11030, ONIVA03G11050, ONIVA03G11060, ONIVA03G11070, ONIVA03G11090, ONIVA03G11130, ONIVA03G11140, ONIVA03G11230, ONIVA03G11260, ONIVA03G11380, ONIVA03G11390, ONIVA03G11430,
ONIVA03G11440, ONIVA03G11460, ONIVA03G11470, ONIVA03G11480, ONIVA03G11490, ONIVA03G11510, ONIVA03G11520, ONIVA03G11530, ONIVA03G11540, ONIVA03G11560, ONIVA03G11600, ONIVA03G11610, ONIVA03G11710, ONIVA03G11720, ONIVA03G11730, ONIVA03G11740, ONIVA03G11750, ONIVA03G11760, ONIVA03G11780, ONIVA03G11790, ONIVA03G11800, ONIVA03G11820, ONIVA03G11830, ONIVA03G11840, ONIVA03G11880,
ONIVA03G11900, ONIVA03G11910, ONIVA03G11920, ONIVA03G11930, ONIVA03G11940, ONIVA03G11950, ONIVA03G12020, ONIVA03G12030, ONIVA03G12100, ONIVA03G12130, ONIVA03G12140, ONIVA03G12160, ONIVA03G12180, ONIVA03G12190, ONIVA03G12220, ONIVA03G12270, ONIVA03G12360, ONIVA03G12390, ONIVA03G12420, ONIVA03G12430, ONIVA03G12450, ONIVA03G12460, ONIVA03G12470, ONIVA03G12480, ONIVA03G12510,
ONIVA03G12580, ONIVA03G12590, ONIVA03G12600, ONIVA03G12610, ONIVA03G12620, ONIVA03G12630, ONIVA03G12660, ONIVA03G12680, ONIVA03G12700, ONIVA03G12770, ONIVA03G12810, ONIVA03G12840, ONIVA03G12890, ONIVA03G12910, ONIVA03G12920, ONIVA03G12930, ONIVA03G12950, ONIVA03G13110, ONIVA03G13130, ONIVA03G13160, ONIVA03G13170, ONIVA03G13190, ONIVA03G13250, ONIVA03G13310, ONIVA03G13360,
ONIVA03G13380, ONIVA03G13390, ONIVA03G13430, ONIVA03G13440, ONIVA03G13510, ONIVA03G13530, ONIVA03G13560, ONIVA03G13570, ONIVA03G13600, ONIVA03G13640, ONIVA03G13650, ONIVA03G13680, ONIVA03G13700, ONIVA03G13770, ONIVA03G13820, ONIVA03G13860, ONIVA03G13870, ONIVA03G13900, ONIVA03G13910, ONIVA03G13940, ONIVA03G13950, ONIVA03G13990, ONIVA03G14000, ONIVA03G14050, ONIVA03G14060,
ONIVA03G14070, ONIVA03G14110, ONIVA03G14170, ONIVA03G14190, ONIVA03G14200, ONIVA03G14240, ONIVA03G14260, ONIVA03G14270, ONIVA03G14310, ONIVA03G14340, ONIVA03G14360, ONIVA03G14380, ONIVA03G14390, ONIVA03G14450, ONIVA03G14510, ONIVA03G14530, ONIVA03G14540, ONIVA03G14550, ONIVA03G14580, ONIVA03G14590, ONIVA03G14600, ONIVA03G14620, ONIVA03G14630, ONIVA03G14670, ONIVA03G14710,
ONIVA03G14740, ONIVA03G14770, ONIVA03G14820, ONIVA03G14840, ONIVA03G14850, ONIVA03G14880, ONIVA03G14890, ONIVA03G14930, ONIVA03G14940, ONIVA03G14950, ONIVA03G14960, ONIVA03G14980, ONIVA03G15030, ONIVA03G15040, ONIVA03G15050, ONIVA03G15060, ONIVA03G15080, ONIVA03G15090, ONIVA03G15100, ONIVA03G15120, ONIVA03G15130, ONIVA03G15140, ONIVA03G15170, ONIVA03G15180, ONIVA03G15210,
ONIVA03G15220, ONIVA03G15250, ONIVA03G15280, ONIVA03G15290, ONIVA03G15330, ONIVA03G15380, ONIVA03G15390, ONIVA03G15400, ONIVA03G15410, ONIVA03G15420, ONIVA03G15440, ONIVA03G15480, ONIVA03G15500, ONIVA03G15520, ONIVA03G15530, ONIVA03G15570, ONIVA03G15590, ONIVA03G15600, ONIVA03G15640, ONIVA03G15650, ONIVA03G15660, ONIVA03G15700, ONIVA03G15720, ONIVA03G15760, ONIVA03G15770,
ONIVA03G15790, ONIVA03G15830, ONIVA03G15920, ONIVA03G15930, ONIVA03G15970, ONIVA03G15980, ONIVA03G16040, ONIVA03G16060, ONIVA03G16100, ONIVA03G16130, ONIVA03G16150, ONIVA03G16180, ONIVA03G16190, ONIVA03G16200, ONIVA03G16220, ONIVA03G16230, ONIVA03G16300, ONIVA03G16320, ONIVA03G16360, ONIVA03G16370, ONIVA03G16390, ONIVA03G16480, ONIVA03G16500, ONIVA03G16510, ONIVA03G16520,
ONIVA03G16560, ONIVA03G16600, ONIVA03G16610, ONIVA03G16630, ONIVA03G16760, ONIVA03G16800, ONIVA03G16810, ONIVA03G16870, ONIVA03G16890, ONIVA03G16900, ONIVA03G16910, ONIVA03G16950, ONIVA03G17020, ONIVA03G17030, ONIVA03G17060, ONIVA03G17140, ONIVA03G17150, ONIVA03G17210, ONIVA03G17220, ONIVA03G17240, ONIVA03G17270, ONIVA03G17310, ONIVA03G17380, ONIVA03G17420, ONIVA03G17440,
ONIVA03G17450, ONIVA03G17480, ONIVA03G17540, ONIVA03G17550, ONIVA03G17560, ONIVA03G17580, ONIVA03G17590, ONIVA03G17620, ONIVA03G17630, ONIVA03G17640, ONIVA03G17650, ONIVA03G17690, ONIVA03G17710, ONIVA03G17750, ONIVA03G17780, ONIVA03G17790, ONIVA03G17800, ONIVA03G17810, ONIVA03G17820, ONIVA03G17870, ONIVA03G17880, ONIVA03G17900, ONIVA03G17930, ONIVA03G17960, ONIVA03G17970,
ONIVA03G17980, ONIVA03G17990, ONIVA03G18010, ONIVA03G18020, ONIVA03G18040, ONIVA03G18050, ONIVA03G18060, ONIVA03G18070, ONIVA03G18080, ONIVA03G18100, ONIVA03G18110, ONIVA03G18120, ONIVA03G18140, ONIVA03G18180, ONIVA03G18190, ONIVA03G18230, ONIVA03G18250, ONIVA03G18260, ONIVA03G18290, ONIVA03G18330, ONIVA03G18340, ONIVA03G18350, ONIVA03G18380, ONIVA03G18390, ONIVA03G18410,
ONIVA03G18420, ONIVA03G18430, ONIVA03G18450, ONIVA03G18480, ONIVA03G18490, ONIVA03G18520, ONIVA03G18540, ONIVA03G18550, ONIVA03G18570, ONIVA03G18580, ONIVA03G18600, ONIVA03G18650, ONIVA03G18680, ONIVA03G18690, ONIVA03G18700, ONIVA03G18710, ONIVA03G18730, ONIVA03G18750, ONIVA03G18760, ONIVA03G18830, ONIVA03G18850, ONIVA03G18880, ONIVA03G18890, ONIVA03G18900, ONIVA03G18910,
ONIVA03G18920, ONIVA03G18930, ONIVA03G18940, ONIVA03G18960, ONIVA03G19000, ONIVA03G19010, ONIVA03G19030, ONIVA03G19040, ONIVA03G19060, ONIVA03G19080, ONIVA03G19110, ONIVA03G19120, ONIVA03G19130, ONIVA03G19190, ONIVA03G19200, ONIVA03G19220, ONIVA03G19250, ONIVA03G19260, ONIVA03G19270, ONIVA03G19280, ONIVA03G19290, ONIVA03G19380, ONIVA03G19420, ONIVA03G19430, ONIVA03G19450,
ONIVA03G19460, ONIVA03G19470, ONIVA03G19500, ONIVA03G19510, ONIVA03G19520, ONIVA03G19530, ONIVA03G19550, ONIVA03G19600, ONIVA03G19670, ONIVA03G19700, ONIVA03G19710, ONIVA03G19720, ONIVA03G19750, ONIVA03G19760, ONIVA03G19770, ONIVA03G19780, ONIVA03G19810, ONIVA03G19830, ONIVA03G19850, ONIVA03G19860, ONIVA03G19870, ONIVA03G19880, ONIVA03G19890, ONIVA03G19920, ONIVA03G19940,
ONIVA03G19960, ONIVA03G19970, ONIVA03G19980, ONIVA03G20030, ONIVA03G20040, ONIVA03G20050, ONIVA03G20060, ONIVA03G20080, ONIVA03G20090, ONIVA03G20110, ONIVA03G20190, ONIVA03G20200, ONIVA03G20210, ONIVA03G20220, ONIVA03G20250, ONIVA03G20270, ONIVA03G20340, ONIVA03G20360, ONIVA03G20390, ONIVA03G20580, ONIVA03G20590, ONIVA03G20600, ONIVA03G20670, ONIVA03G20710, ONIVA03G20720,
ONIVA03G20750, ONIVA03G20760, ONIVA03G20780, ONIVA03G20790, ONIVA03G20800, ONIVA03G20810, ONIVA03G20830, ONIVA03G20860, ONIVA03G20870, ONIVA03G20880, ONIVA03G20890, ONIVA03G20930, ONIVA03G20960, ONIVA03G20970, ONIVA03G20990, ONIVA03G21040, ONIVA03G21050, ONIVA03G21090, ONIVA03G21100, ONIVA03G21120, ONIVA03G21150, ONIVA03G21170, ONIVA03G21190, ONIVA03G21200, ONIVA03G21260,
ONIVA03G21270, ONIVA03G21280, ONIVA03G21360, ONIVA03G21370, ONIVA03G21420, ONIVA03G21480, ONIVA03G21520, ONIVA03G21530, ONIVA03G21540, ONIVA03G21590, ONIVA03G21600, ONIVA03G21610, ONIVA03G21640, ONIVA03G21650, ONIVA03G21680, ONIVA03G21700, ONIVA03G21710, ONIVA03G21750, ONIVA03G21760, ONIVA03G21800, ONIVA03G21850, ONIVA03G21940, ONIVA03G21990, ONIVA03G22000, ONIVA03G22010,
ONIVA03G22050, ONIVA03G22070, ONIVA03G22090, ONIVA03G22100, ONIVA03G22110, ONIVA03G22120, ONIVA03G22130, ONIVA03G22150, ONIVA03G22160, ONIVA03G22190, ONIVA03G22220, ONIVA03G22270, ONIVA03G22340, ONIVA03G22390, ONIVA03G22400, ONIVA03G22410, ONIVA03G22420, ONIVA03G22430, ONIVA03G22450, ONIVA03G22480, ONIVA03G22490, ONIVA03G22500, ONIVA03G22520, ONIVA03G22540, ONIVA03G22550,
ONIVA03G22560, ONIVA03G22640, ONIVA03G22650, ONIVA03G22690, ONIVA03G22710, ONIVA03G22740, ONIVA03G22810, ONIVA03G22850, ONIVA03G22870, ONIVA03G22880, ONIVA03G22910, ONIVA03G22930, ONIVA03G22940, ONIVA03G22970, ONIVA03G23060, ONIVA03G23100, ONIVA03G23150, ONIVA03G23160, ONIVA03G23170, ONIVA03G23210, ONIVA03G23220, ONIVA03G23240, ONIVA03G23310, ONIVA03G23320, ONIVA03G23330,
ONIVA03G23340, ONIVA03G23350, ONIVA03G23360, ONIVA03G23370, ONIVA03G23380, ONIVA03G23400, ONIVA03G23420, ONIVA03G23430, ONIVA03G23450, ONIVA03G23470, ONIVA03G23570, ONIVA03G23580, ONIVA03G23630, ONIVA03G23640, ONIVA03G23650, ONIVA03G23660, ONIVA03G23700, ONIVA03G23720, ONIVA03G23730, ONIVA03G23740, ONIVA03G23770, ONIVA03G23780, ONIVA03G23790, ONIVA03G23820, ONIVA03G23840,
ONIVA03G23880, ONIVA03G23890, ONIVA03G23900, ONIVA03G23910, ONIVA03G23950, ONIVA03G23970, ONIVA03G24000, ONIVA03G24040, ONIVA03G24060, ONIVA03G24070, ONIVA03G24080, ONIVA03G24090, ONIVA03G24120, ONIVA03G24130, ONIVA03G24140, ONIVA03G24150, ONIVA03G24190, ONIVA03G24210, ONIVA03G24230, ONIVA03G24300, ONIVA03G24320, ONIVA03G24330, ONIVA03G24340, ONIVA03G24350, ONIVA03G24370,
ONIVA03G24380, ONIVA03G24390, ONIVA03G24420, ONIVA03G24450, ONIVA03G24480, ONIVA03G24520, ONIVA03G24530, ONIVA03G24610, ONIVA03G24690, ONIVA03G24750, ONIVA03G24780, ONIVA03G24820, ONIVA03G24840, ONIVA03G24890, ONIVA03G24920, ONIVA03G24940, ONIVA03G25020, ONIVA03G25060, ONIVA03G25070, ONIVA03G25080, ONIVA03G25130, ONIVA03G25140, ONIVA03G25170, ONIVA03G25180, ONIVA03G25190,
ONIVA03G25220, ONIVA03G25230, ONIVA03G25240, ONIVA03G25270, ONIVA03G25280, ONIVA03G25320, ONIVA03G25330, ONIVA03G25340, ONIVA03G25360, ONIVA03G25430, ONIVA03G25500, ONIVA03G25520, ONIVA03G25530, ONIVA03G25550, ONIVA03G25570, ONIVA03G25650, ONIVA03G25680, ONIVA03G25710, ONIVA03G25720, ONIVA03G25780, ONIVA03G25800, ONIVA03G25870, ONIVA03G25890, ONIVA03G25900, ONIVA03G25910,
ONIVA03G25920, ONIVA03G25930, ONIVA03G25960, ONIVA03G25970, ONIVA03G25980, ONIVA03G25990, ONIVA03G26000, ONIVA03G26020, ONIVA03G26030, ONIVA03G26040, ONIVA03G26050, ONIVA03G26070, ONIVA03G26080, ONIVA03G26090, ONIVA03G26100, ONIVA03G26140, ONIVA03G26150, ONIVA03G26190, ONIVA03G26210, ONIVA03G26250, ONIVA03G26270, ONIVA03G26290, ONIVA03G26300, ONIVA03G26320, ONIVA03G26330,
ONIVA03G26370, ONIVA03G26380, ONIVA03G26420, ONIVA03G26450, ONIVA03G26480, ONIVA03G26520, ONIVA03G26550, ONIVA03G26560, ONIVA03G26580, ONIVA03G26610, ONIVA03G26640, ONIVA03G26680, ONIVA03G26700, ONIVA03G26730, ONIVA03G26740, ONIVA03G26750, ONIVA03G26760, ONIVA03G26830, ONIVA03G26840, ONIVA03G26860, ONIVA03G26880, ONIVA03G26910, ONIVA03G26940, ONIVA03G26950, ONIVA03G26970,
ONIVA03G26980, ONIVA03G27000, ONIVA03G27010, ONIVA03G27020, ONIVA03G27030, ONIVA03G27050, ONIVA03G27060, ONIVA03G27080, ONIVA03G27110, ONIVA03G27140, ONIVA03G27150, ONIVA03G27190, ONIVA03G27220, ONIVA03G27270, ONIVA03G27300, ONIVA03G27310, ONIVA03G27370, ONIVA03G27390, ONIVA03G27420, ONIVA03G27480, ONIVA03G27520, ONIVA03G27550, ONIVA03G27560, ONIVA03G27570, ONIVA03G27580,
ONIVA03G27600, ONIVA03G27610, ONIVA03G27700, ONIVA03G27730, ONIVA03G27800, ONIVA03G27830, ONIVA03G27900, ONIVA03G27930, ONIVA03G27950, ONIVA03G27980, ONIVA03G27990, ONIVA03G28010, ONIVA03G28020, ONIVA03G28060, ONIVA03G28100, ONIVA03G28150, ONIVA03G28160, ONIVA03G28200, ONIVA03G28210, ONIVA03G28230, ONIVA03G28310, ONIVA03G28340, ONIVA03G28350, ONIVA03G28360, ONIVA03G28370,
ONIVA03G28390, ONIVA03G28400, ONIVA03G28430, ONIVA03G28440, ONIVA03G28450, ONIVA03G28460, ONIVA03G28500, ONIVA03G28510, ONIVA03G28520, ONIVA03G28530, ONIVA03G28550, ONIVA03G28590, ONIVA03G28600, ONIVA03G28620, ONIVA03G28630, ONIVA03G28640, ONIVA03G28690, ONIVA03G28730, ONIVA03G28740, ONIVA03G28780, ONIVA03G28800, ONIVA03G28820, ONIVA03G28840, ONIVA03G28860, ONIVA03G28880,
ONIVA03G28950, ONIVA03G28960, ONIVA03G29010, ONIVA03G29020, ONIVA03G29050, ONIVA03G29060, ONIVA03G29100, ONIVA03G29120, ONIVA03G29140, ONIVA03G29150, ONIVA03G29190, ONIVA03G29250, ONIVA03G29290, ONIVA03G29300, ONIVA03G29310, ONIVA03G29340, ONIVA03G29390, ONIVA03G29470, ONIVA03G29490, ONIVA03G29530, ONIVA03G29570, ONIVA03G29580, ONIVA03G29590, ONIVA03G29610, ONIVA03G29670,
ONIVA03G29680, ONIVA03G29710, ONIVA03G29740, ONIVA03G29760, ONIVA03G29810, ONIVA03G29820, ONIVA03G29830, ONIVA03G29860, ONIVA03G29890, ONIVA03G29900, ONIVA03G29950, ONIVA03G30020, ONIVA03G30040, ONIVA03G30060, ONIVA03G30070, ONIVA03G30100, ONIVA03G30110, ONIVA03G30120, ONIVA03G30130, ONIVA03G30140, ONIVA03G30160, ONIVA03G30190, ONIVA03G30200, ONIVA03G30210, ONIVA03G30220,
ONIVA03G30230, ONIVA03G30240, ONIVA03G30260, ONIVA03G30310, ONIVA03G30320, ONIVA03G30330, ONIVA03G30340, ONIVA03G30370, ONIVA03G30390, ONIVA03G30420, ONIVA03G30430, ONIVA03G30470, ONIVA03G30500, ONIVA03G30550, ONIVA03G30560, ONIVA03G30570, ONIVA03G30580, ONIVA03G30590, ONIVA03G30650, ONIVA03G30720, ONIVA03G30740, ONIVA03G30750, ONIVA03G30820, ONIVA03G30840, ONIVA03G30900,
ONIVA03G30920, ONIVA03G30960, ONIVA03G30970, ONIVA03G30980, ONIVA03G30990, ONIVA03G31010, ONIVA03G31020, ONIVA03G31050, ONIVA03G31080, ONIVA03G31130, ONIVA03G31160, ONIVA03G31170, ONIVA03G31190, ONIVA03G31200, ONIVA03G31230, ONIVA03G31240, ONIVA03G31260, ONIVA03G31280, ONIVA03G31290, ONIVA03G31300, ONIVA03G31320, ONIVA03G31330, ONIVA03G31340, ONIVA03G31360, ONIVA03G31370,
ONIVA03G31440, ONIVA03G31450, ONIVA03G31460, ONIVA03G31510, ONIVA03G31550, ONIVA03G31560, ONIVA03G31580, ONIVA03G31600, ONIVA03G31610, ONIVA03G31640, ONIVA03G31650, ONIVA03G31680, ONIVA03G31690, ONIVA03G31750, ONIVA03G31810, ONIVA03G31830, ONIVA03G31840, ONIVA03G31850, ONIVA03G31880, ONIVA03G31890, ONIVA03G31910, ONIVA03G31920, ONIVA03G31940, ONIVA03G32020, ONIVA03G32050,
ONIVA03G32100, ONIVA03G32110, ONIVA03G32140, ONIVA03G32160, ONIVA03G32170, ONIVA03G32210, ONIVA03G32250, ONIVA03G32260, ONIVA03G32270, ONIVA03G32310, ONIVA03G32330, ONIVA03G32350, ONIVA03G32380, ONIVA03G32390, ONIVA03G32400, ONIVA03G32410, ONIVA03G32430, ONIVA03G32440, ONIVA03G32500, ONIVA03G32520, ONIVA03G32540, ONIVA03G32600, ONIVA03G32610, ONIVA03G32630, ONIVA03G32640,
ONIVA03G32670, ONIVA03G32680, ONIVA03G32710, ONIVA03G32740, ONIVA03G32760, ONIVA03G32860, ONIVA03G32870, ONIVA03G32880, ONIVA03G32940, ONIVA03G32950, ONIVA03G32960, ONIVA03G32990, ONIVA03G33000, ONIVA03G33010, ONIVA03G33030, ONIVA03G33070, ONIVA03G33080, ONIVA03G33090, ONIVA03G33100, ONIVA03G33120, ONIVA03G33130, ONIVA03G33180, ONIVA03G33240, ONIVA03G33250, ONIVA03G33260,
ONIVA03G33280, ONIVA03G33330, ONIVA03G33360, ONIVA03G33370, ONIVA03G33410, ONIVA03G33450, ONIVA03G33460, ONIVA03G33470, ONIVA03G33490, ONIVA03G33500, ONIVA03G33530, ONIVA03G33540, ONIVA03G33570, ONIVA03G33600, ONIVA03G33620, ONIVA03G33640, ONIVA03G33650, ONIVA03G33660, ONIVA03G33680, ONIVA03G33710, ONIVA03G33720, ONIVA03G33730, ONIVA03G33750, ONIVA03G33770, ONIVA03G33780,
ONIVA03G33790, ONIVA03G33810, ONIVA03G33820, ONIVA03G33860, ONIVA03G33870, ONIVA03G33880, ONIVA03G33890, ONIVA03G33930, ONIVA03G33970, ONIVA03G33990, ONIVA03G34010, ONIVA03G34020, ONIVA03G34040, ONIVA03G34050, ONIVA03G34070, ONIVA03G34150, ONIVA03G34170, ONIVA03G34180, ONIVA03G34210, ONIVA03G34220, ONIVA03G34280, ONIVA03G34300, ONIVA03G34320, ONIVA03G34350, ONIVA03G34380,
ONIVA03G34390, ONIVA03G34410, ONIVA03G34420, ONIVA03G34430, ONIVA03G34450, ONIVA03G34470, ONIVA03G34510, ONIVA03G34530, ONIVA03G34560, ONIVA03G34570, ONIVA03G34590, ONIVA03G34600, ONIVA03G34610, ONIVA03G34640, ONIVA03G34680, ONIVA03G34720, ONIVA03G34740, ONIVA03G34770, ONIVA03G34780, ONIVA03G34790, ONIVA03G34830, ONIVA03G34880, ONIVA03G34900, ONIVA03G34910, ONIVA03G34920,
ONIVA03G34930, ONIVA03G34940, ONIVA03G34950, ONIVA03G34960, ONIVA03G34980, ONIVA03G34990, ONIVA03G35000, ONIVA03G35010, ONIVA03G35030, ONIVA03G35050, ONIVA03G35060, ONIVA03G35070, ONIVA03G35080, ONIVA03G35090, ONIVA03G35100, ONIVA03G35110, ONIVA03G35130, ONIVA03G35140, ONIVA03G35150, ONIVA03G35160, ONIVA03G35170, ONIVA03G35200, ONIVA03G35240, ONIVA03G35260, ONIVA03G35270,
ONIVA03G35280, ONIVA03G35290, ONIVA03G35300, ONIVA03G35320, ONIVA03G35330, ONIVA03G35340, ONIVA03G35430, ONIVA03G35470, ONIVA03G35480, ONIVA03G35490, ONIVA03G35510, ONIVA03G35530, ONIVA03G35540, ONIVA03G35550, ONIVA03G35580, ONIVA03G35610, ONIVA03G35640, ONIVA03G35650, ONIVA03G35680, ONIVA03G35700, ONIVA03G35740, ONIVA03G35770, ONIVA03G35780, ONIVA03G35790, ONIVA03G35810,
ONIVA03G35820, ONIVA03G35840, ONIVA03G35850, ONIVA03G35880, ONIVA03G35910, ONIVA03G35920, ONIVA03G35960, ONIVA03G35970, ONIVA03G35980, ONIVA03G35990, ONIVA03G36000, ONIVA03G36050, ONIVA03G36110, ONIVA03G36120, ONIVA03G36130, ONIVA03G36140, ONIVA03G36150, ONIVA03G36180, ONIVA03G36190, ONIVA03G36230, ONIVA03G36300, ONIVA03G36310, ONIVA03G36360, ONIVA03G36390, ONIVA03G36410,
ONIVA03G36470, ONIVA03G36480, ONIVA03G36510, ONIVA03G36520, ONIVA03G36530, ONIVA03G36540, ONIVA03G36550, ONIVA03G36630, ONIVA03G36680, ONIVA03G36780, ONIVA03G36810, ONIVA03G36910, ONIVA03G36930, ONIVA03G36960, ONIVA03G37000, ONIVA03G37040, ONIVA03G37050, ONIVA03G37070, ONIVA03G37120, ONIVA03G37140, ONIVA03G37290, ONIVA03G37300, ONIVA03G37310, ONIVA03G37330, ONIVA03G37360,
ONIVA03G37370, ONIVA03G37400, ONIVA03G37410, ONIVA03G37430, ONIVA03G37440, ONIVA03G37450, ONIVA03G37460, ONIVA03G37510, ONIVA03G37520, ONIVA03G37530, ONIVA03G37560, ONIVA03G37570, ONIVA03G37600, ONIVA03G37620, ONIVA03G37630, ONIVA03G37650, ONIVA03G37660, ONIVA03G37670, ONIVA03G37680, ONIVA03G37700, ONIVA03G37710, ONIVA03G37720, ONIVA03G37780, ONIVA03G37810, ONIVA03G37830,
ONIVA03G37850, ONIVA03G37870, ONIVA03G37890, ONIVA03G37900, ONIVA03G38020, ONIVA03G38060, ONIVA03G38080, ONIVA03G38100, ONIVA03G38130, ONIVA03G38140, ONIVA03G38150, ONIVA03G38180, ONIVA03G38190, ONIVA03G38210, ONIVA03G38230, ONIVA03G38240, ONIVA03G38250, ONIVA03G38260, ONIVA03G38290, ONIVA03G38310, ONIVA03G38320, ONIVA03G38340, ONIVA03G38350, ONIVA03G38370, ONIVA03G38380,
ONIVA03G38390, ONIVA03G38400, ONIVA03G38410, ONIVA03G38440, ONIVA03G38460, ONIVA03G38470, ONIVA03G38520, ONIVA03G38550, ONIVA03G38570, ONIVA03G38580, ONIVA03G38590, ONIVA03G38600, ONIVA03G38610, ONIVA03G38620, ONIVA03G38630, ONIVA03G38650, ONIVA03G38670, ONIVA03G38690, ONIVA03G38710, ONIVA03G38730, ONIVA03G38750, ONIVA03G38780, ONIVA03G38830, ONIVA03G38850, ONIVA03G38950,
ONIVA03G38980, ONIVA03G39010, ONIVA03G39020, ONIVA03G39030, ONIVA03G39040, ONIVA03G39060, ONIVA03G39070, ONIVA03G39080, ONIVA03G39090, ONIVA03G39130, ONIVA03G39160, ONIVA03G39220, ONIVA03G39230, ONIVA03G39240, ONIVA03G39290, ONIVA03G39320, ONIVA03G39330, ONIVA03G39340, ONIVA03G39380, ONIVA03G39410, ONIVA03G39430, ONIVA03G39440, ONIVA03G39450, ONIVA03G39460, ONIVA03G39480,
ONIVA03G39510, ONIVA03G39520, ONIVA03G39580, ONIVA03G39610, ONIVA03G39660, ONIVA03G39680, ONIVA03G39700, ONIVA03G39730, ONIVA03G39810, ONIVA03G39840, ONIVA03G39850, ONIVA03G39860, ONIVA03G39870, ONIVA03G39910, ONIVA03G39930, ONIVA03G39940, ONIVA03G39950, ONIVA03G39970, ONIVA03G39980, ONIVA03G39990, ONIVA03G40010, ONIVA03G40050, ONIVA03G40080, ONIVA03G40100, ONIVA03G40140,
ONIVA03G40150, ONIVA03G40170, ONIVA03G40190, ONIVA03G40200, ONIVA03G40260, ONIVA03G40280, ONIVA03G40290, ONIVA03G40310, ONIVA03G40320, ONIVA03G40330, ONIVA03G40340, ONIVA03G40360, ONIVA03G40450, ONIVA03G40460, ONIVA03G40470, ONIVA03G40500, ONIVA03G40510, ONIVA03G40530, ONIVA03G40550, ONIVA03G40570, ONIVA03G40580, ONIVA03G40590, ONIVA03G40600, ONIVA03G40620, ONIVA03G40670,
ONIVA03G40690, ONIVA03G40710, ONIVA03G40740, ONIVA03G40800, ONIVA03G40810, ONIVA03G40850, ONIVA03G40870, ONIVA03G40890, ONIVA03G40900, ONIVA03G40920, ONIVA03G40950, ONIVA03G40960, ONIVA03G41000, ONIVA03G41040, ONIVA03G41050, ONIVA03G41080, ONIVA03G41100, ONIVA03G41130, ONIVA03G41140, ONIVA03G41150, ONIVA03G41160, ONIVA03G41220, ONIVA03G41230, ONIVA03G41280, ONIVA03G41300
